Circadian clock

Organism: Mus musculus
Source: Reactome R-MMU-9909396; GO: circadian rhythm (GO:0007623)

Inferred computationally, by protein orthology, from the curated human pathway; names of forms and residue numbers follow that pathway's proteins.

Child pathways:
- Degradation of CRY and PER proteins

PMID: 22542179, 21127246, 19299583, 31687929, 25303119, 19833968, 33846572, 18537094, 26895328, 10848603, 31390550, 36415204, 11441147, 17463251, 11779462, 19286518, 39519022, 36142478, 33443219, 9616112, 18441015, 15500444, 37708890, 34415290, 23452856, 15917222, 23452855, 23671070, 31557726, 11591712, 27922612

Members (sub-pathways included) (38): Adrm1, Per1, Per2, Per3, Psma1, Psma2, Psma3, Psma4, Psma5, Psma6, Psma7, Psmb1, Psmb2, Psmb3, Psmb4, Psmb5, Psmb6, Psmb7, Psmc1, Psmc2, Psmc3, Psmc4, Psmc5, Psmc6, Psmd1, Psmd11, Psmd12, Psmd13, Psmd14, Psmd2, Psmd3, Psmd6, Psmd7, Psmd8, Rps27a, Uba52, Ubb, Ubc